A KEGG organism pathway
Organism: Corynebacterium maris (Prokaryotes > Bacteria > Actinomycetota > Corynebacterium)
Genes are placed on KEGG's reference pathway by orthology. The organism may not use every step.

[Reaction sequence 1]
1. Acetyl-CoA + Oxaloacetate <=> Citrate. Citrate + CoA <=> Acetyl-CoA + H2O + Oxaloacetate (R00351, EC 2.3.3.1, 2.3.3.5). Catalysed by citrate synthase: gltA (B841_03820); 2-methylcitrate synthase: B841_03200.
2. Citrate <=> Isocitrate. Citrate <=> cis-Aconitate + H2O (R01325, EC 4.2.1.3). Catalysed by aconitate hydratase A / 2-methylisocitrate dehydratase: B841_06955. Then: Isocitrate <=> cis-Aconitate + H2O (R01900, EC 4.2.1.3). Catalysed by aconitate hydratase A / 2-methylisocitrate dehydratase: B841_06955. Alternatively: Citrate <=> Isocitrate (R01324, EC 4.2.1.3). Catalysed by aconitate hydratase A / 2-methylisocitrate dehydratase: B841_06955.
3. Isocitrate => 2-Oxoglutarate. Isocitrate + NADP+ <=> Oxalosuccinate + NADPH + H+ (R01899, EC 1.1.1.42). Catalysed by isocitrate dehydrogenase: B841_03085. Then: Oxalosuccinate <=> 2-Oxoglutarate + CO2 (R00268, EC 1.1.1.42). Catalysed by isocitrate dehydrogenase: B841_03085. Alternatively: Isocitrate + NADP+ <=> 2-Oxoglutarate + CO2 + NADPH + H+ (R00267, EC 1.1.1.42). Catalysed by isocitrate dehydrogenase: B841_03085.
4. 2-Oxoglutarate + Enzyme N6-(lipoyl)lysine => [Dihydrolipoyllysine-residue succinyltransferase] S-succinyldihydrolipoyllysine. 2-Oxoglutarate + Thiamin diphosphate <=> 3-Carboxy-1-hydroxypropyl-ThPP + CO2 (R00621, EC 1.2.4.2). Catalysed by multifunctional 2-oxoglutarate metabolism enzyme: kgd (B841_05360). Then: 3-Carboxy-1-hydroxypropyl-ThPP + Enzyme N6-(lipoyl)lysine <=> [Dihydrolipoyllysine-residue succinyltransferase] S-succinyldihydrolipoyllysine + Thiamin diphosphate (R03316, EC 1.2.4.2). Catalysed by multifunctional 2-oxoglutarate metabolism enzyme: kgd. Alternatively: 2-Oxoglutarate + Enzyme N6-(lipoyl)lysine <=> [Dihydrolipoyllysine-residue succinyltransferase] S-succinyldihydrolipoyllysine + CO2 (R01700, EC 1.2.4.2). Catalysed by multifunctional 2-oxoglutarate metabolism enzyme: kgd.
5. [Dihydrolipoyllysine-residue succinyltransferase] S-succinyldihydrolipoyllysine <=> Succinyl-CoA + Enzyme N6-(dihydrolipoyl)lysine. Succinyl-CoA + Enzyme N6-(dihydrolipoyl)lysine <=> CoA + [Dihydrolipoyllysine-residue succinyltransferase] S-succinyldihydrolipoyllysine (R02570, EC 2.3.1.61). Catalysed by multifunctional 2-oxoglutarate metabolism enzyme: kgd.
6. Enzyme N6-(dihydrolipoyl)lysine <=> Enzyme N6-(lipoyl)lysine. Enzyme N6-(dihydrolipoyl)lysine + NAD+ <=> Enzyme N6-(lipoyl)lysine + NADH + H+ (R07618, EC 1.8.1.4). Catalysed by dihydrolipoyl dehydrogenase: B841_01825.
7. Succinyl-CoA <=> Succinate. ATP + Succinate + CoA <=> ADP + Orthophosphate + Succinyl-CoA (R00405, EC 6.2.1.5). Catalysed by succinyl-CoA synthetase alpha subunit: B841_11820; succinyl-CoA synthetase beta subunit: sucC (B841_11815). Alternatively: Succinyl-CoA + Acetate <=> Acetyl-CoA + Succinate (R10343, EC 2.8.3.18). Catalysed by succinyl-CoA:acetate CoA-transferase: B841_02270, B841_10845.
8. Succinate <=> Fumarate. Quinone + Succinate <=> Hydroquinone + Fumarate (R02164, EC 1.3.5.1). Catalysed by succinate dehydrogenase flavoprotein subunit: sdhA (B841_01840); succinate dehydrogenase iron-sulfur subunit: B841_01845; succinate dehydrogenase cytochrome b subunit: B841_01835.
9. Fumarate <=> (S)-Malate. (S)-Malate <=> Fumarate + H2O (R01082, EC 4.2.1.2). Catalysed by fumarate hydratase, class II: fumC (B841_04610).
10. (S)-Malate => Oxaloacetate. (S)-Malate + NAD+ <=> Oxaloacetate + NADH + H+ (R00342, EC 1.1.1.37). Catalysed by malate dehydrogenase: B841_10120. Alternatively: (S)-Malate + Quinone <=> Oxaloacetate + Hydroquinone (R00361, EC 1.1.5.4). Catalysed by malate dehydrogenase (quinone): B841_08075.

[Reaction sequence 2]
1. Pyruvate + Thiamin diphosphate => 2-(alpha-Hydroxyethyl)thiamine diphosphate. Pyruvate + Thiamin diphosphate <=> 2-(alpha-Hydroxyethyl)thiamine diphosphate + CO2 (R00014, EC 1.2.4.1). Catalysed by pyruvate dehydrogenase E1 component: aceE (B841_09175).
2. 2-(alpha-Hydroxyethyl)thiamine diphosphate + Enzyme N6-(lipoyl)lysine <=> [Dihydrolipoyllysine-residue acetyltransferase] S-acetyldihydrolipoyllysine + Thiamin diphosphate (R03270, EC 1.2.4.1). Catalysed by pyruvate dehydrogenase E1 component: aceE.
3. [Dihydrolipoyllysine-residue acetyltransferase] S-acetyldihydrolipoyllysine <=> Acetyl-CoA + Enzyme N6-(dihydrolipoyl)lysine. Acetyl-CoA + Enzyme N6-(dihydrolipoyl)lysine <=> CoA + [Dihydrolipoyllysine-residue acetyltransferase] S-acetyldihydrolipoyllysine (R02569, EC 2.3.1.12). Catalysed by pyruvate dehydrogenase E2 component (dihydrolipoyllysine-residue acetyltransferase): aceF (B841_08985).
  Alternative to steps 1-3: Pyruvate => Acetyl-CoA. Pyruvate + CoA + NAD+ <=> Acetyl-CoA + CO2 + NADH + H+ (R00209, EC 1.2.1.104). Catalysed by pyruvate dehydrogenase E1 component: aceE; dihydrolipoyl dehydrogenase: B841_01825; pyruvate dehydrogenase E2 component (dihydrolipoyllysine-residue acetyltransferase): aceF.
4. Enzyme N6-(dihydrolipoyl)lysine <=> Enzyme N6-(lipoyl)lysine. Reaction R07618 (B841_01825), as in step 6 of reaction sequence 1.

[Further reactions]
  Oxaloacetate => Phosphoenolpyruvate. GTP + Oxaloacetate <=> GDP + Phosphoenolpyruvate + CO2 (R00431, EC 4.1.1.32). Catalysed by phosphoenolpyruvate carboxykinase (GTP): B841_11915.
  Oxaloacetate => Phosphoenolpyruvate. ITP + Oxaloacetate <=> IDP + Phosphoenolpyruvate + CO2 (R00726, EC 4.1.1.32). Catalysed by phosphoenolpyruvate carboxykinase (GTP): B841_11915.
  Pyruvate => Oxaloacetate. ATP + Pyruvate + HCO3- <=> ADP + Orthophosphate + Oxaloacetate (R00344, EC 6.4.1.1). Catalysed by pyruvate carboxylase: B841_03205.

Name of this pathway: Citrate cycle (TCA cycle) - Corynebacterium maris
KEGG pathway cmd00020
Class: Metabolism > Carbohydrate metabolism

[Modules complete in this genome]
  Citrate cycle, first carbon oxidation, oxaloacetate => 2-oxoglutarate (M00010)
  Citrate cycle, second carbon oxidation, 2-oxoglutarate => oxaloacetate (M00011)
  Gluconeogenesis, oxaloacetate => fructose-6P (M00003)
  Citrate cycle (TCA cycle, Krebs cycle) (M00009)
  Pyruvate oxidation, pyruvate => acetyl-CoA (M00307)
  Methylcitrate cycle (M00982)
